A KEGG organism pathway
Organism: Candidatus Nanohalobium constans (Prokaryotes > Archaea > Nanohalarchaeota > Nanohalobium)
Genes are placed on KEGG's reference pathway by orthology. The organism may not use every step.

Reactions:
2-Oxo-2,3-dihydrofuran-5-acetate => 3-Oxoadipate. 2-Oxo-2,3-dihydrofuran-5-acetate + H2O <=> 3-Oxoadipate (R02991, EC 3.1.1.24). Catalysed by 3-oxoadipate enol-lactonase: LC1Nh_1028.
Cyclohexane-1-carboxylate => trans-4-Hydroxycyclohexanecarboxylate. Cyclohexane-1-carboxylate + 2 Reduced ferredoxin + Oxygen + 2 H+ <=> trans-4-Hydroxycyclohexanecarboxylate + 2 Oxidized ferredoxin + H2O (R13327, EC 1.14.15.40). Catalysed by ferredoxin, 2Fe-2S: fdx (LC1Nh_0527).

This pathway is Benzoate degradation - Candidatus Nanohalobium constans.
KEGG pathway ncon00362
Class: Metabolism > Xenobiotics biodegradation and metabolism
